# Amino acid metabolism > serine group amino acid biosynthesis > glycine > serine hydroxymethyltransferase (SHM)

Organism: Zea mays
Source: MapMan bin assignment (MapMan store resource 537)

Genes assigned to this bin (4):
LOC100192461, LOC100191532, LOC100381786, LOC100286146

Identifier: 4.4.3.1
Parent bin: Amino acid metabolism > serine group amino acid biosynthesis > glycine
